RNA degradation - Candidatus Hydrogenosomobacter endosymbioticus
KEGG pathway hec03018
Organism: Candidatus Hydrogenosomobacter endosymbioticus (Prokaryotes > Bacteria > Alphaproteobacteria > Hydrogenosomobacter)
The steps and any description are KEGG's general ones. This genome's genes are matched to them by orthology.
Class: Genetic Information Processing > Folding, sorting and degradation

[Genes]
rne (HYD_4660): ribonuclease E [K08300; EC 3.1.26.12]
pnp (HYD_3830): polyribonucleotide nucleotidyltransferase [K00962; EC 2.7.7.8]
rho (HYD_2720): transcription termination factor Rho [K03628]
HYD_0870: MBL fold hydrolase [K12574; EC 3.1.-.-]
dnaK (HYD_3150): chaperone protein DnaK [K04043]
groL2 (HYD_2920): 60 kDa chaperonin 2 [K04077; EC 5.6.1.7]
hfq (HYD_5980): RNA-binding protein Hfq [K03666]
HYD_6360: poly(A) polymerase [K00970; EC 2.7.7.19]
